NAD(+) biosynthesis in Enterobacter genomosp. O

Class: Cofactor biosynthesis. Proteins placed by automatic annotation (unreviewed entries).

Sub-pathway: iminoaspartate from L-aspartate (dehydrogenase route)
Step 1 of 1: aspartate dehydrogenase (EC 1.4.1.21). Genes: nadX (AWI28_00090, A0A0X4ELT0)
  L-aspartate + NADP(+) + H2O = oxaloacetate + NH4(+) + NADPH + H(+) [RHEA:11784]
  L-aspartate + NAD(+) + H2O = oxaloacetate + NH4(+) + NADH + H(+) [RHEA:11788]

Sub-pathway: iminoaspartate from L-aspartate (oxidase route)
Step 1 of 1: L-aspartate oxidase (EC 1.4.3.16). Genes: AWI28_23610 (A0A0X4EEU2)
  L-aspartate + O2 = iminosuccinate + H2O2 [RHEA:25876]

Sub-pathway: nicotinate D-ribonucleotide from nicotinate
Step 1 of 1: nicotinate phosphoribosyltransferase (EC 6.3.4.21). Genes: pncB (AWI28_10365, A0A0X4EVL7)
  5-phospho-alpha-D-ribose 1-diphosphate + nicotinate + ATP + H2O = nicotinate beta-D-ribonucleotide + ADP + phosphate + diphosphate [RHEA:36163]

Sub-pathway: deamido-NAD(+) from nicotinate D-ribonucleotide
Step 1 of 1: nicotinate-nucleotide adenylyltransferase (EC 2.7.7.18). Genes: nadD (AWI28_13410, A0A0X4ETG4)
  nicotinate beta-D-ribonucleotide + ATP + H(+) = deamido-NAD(+) + diphosphate [RHEA:22860]

Sub-pathway: NAD(+) from deamido-NAD(+) (ammonia route)
Step 1 of 1: NAD(+) synthase (EC 6.3.1.5). Genes: nadE (AWI28_01755, A0A0X4ER74)
  deamido-NAD(+) + NH4(+) + ATP = AMP + diphosphate + NAD(+) + H(+) [RHEA:21188]

Sub-pathway: quinolinate from iminoaspartate
Step 1 of 1: quinolinate synthase (EC 2.5.1.72). Genes: nadA (AWI28_13645, A0A0X4ESA3)
  iminosuccinate + dihydroxyacetone phosphate = quinolinate + phosphate + 2 H2O + H(+) [RHEA:25888]

Not placed at a step:
Other members. Genes: AWI28_12190 (A0A0X4EUB8)
